Carbohydrate-active enzymes of one genome, by CAZy family (locus or protein name [GenBank protein]).
Glycoside Hydrolases (GH) in 15 proteins; GlycosylTransferases (GT) in 39 proteins; Carbohydrate Esterases (CE) in 3 proteins; Carbohydrate-Binding Modules (CBM) in 5 proteins

GH3
  FYB24_13125 (NagZ) [QGC35331.1]
GH23
  FYB24_01045 [QGC33192.1]
  FYB24_05890 [QGC34062.1]
GH23+CBM50+CBM50
  FYB24_19560 [QGC36482.1]
GH31
  FYB24_18960 [QGC36378.1]
GH73
  FYB24_14510 (FlgJ) [QGC35569.1]
GH77
  FYB24_07330 (MalQ) [QGC34315.1]
GH102
  FYB24_21130 [QGC36772.1]
GH103
  FYB24_15875 (MltB) [QGC35806.1]
  FYB24_16170 [QGC35857.1]
GHnc
  FYB24_09895 [QGC34750.1]
  FYB24_20580 [QGC36672.1]
  FYB24_14185 (MltG) [QGC35511.1]
GT1
  FYB24_02465 [QGC33457.1]
GT2
  FYB24_06995 [QGC34255.1]
  FYB24_10300 (PgaC) [QGC34819.1]
  FYB24_19495 [QGC36470.1]
  FYB24_13420 [QGC35379.1]
  FYB24_18290 [QGC36256.1]
GT4
  FYB24_13430 [QGC35381.1]
  FYB24_04045 [QGC33735.1]
  FYB24_00770 [QGC33140.1]
  FYB24_00705 [QGC33129.1]
  FYB24_13400 [QGC35375.1]
  FYB24_13415 [QGC35378.1]
  FYB24_04065 [QGC33739.1]
  FYB24_00785 [QGC33143.1]
  FYB24_04055 [QGC33737.1]
  FYB24_04060 [QGC33738.1]
  FYB24_00465 [QGC33083.1]
  FYB24_21500 [QGC36840.1]
  FYB24_01005 [QGC33184.1]
  FYB24_00750 [QGC37032.1]
  FYB24_01110 [QGC33205.1]
  FYB24_07015 [QGC34259.1]
GT5
  FYB24_07370 (GlgA) [QGC34317.1]
GT9
  FYB24_13385 [QGC35372.1]
  FYB24_00810 (WaaC) [QGC33148.1]
GT19
  FYB24_14275 (LpxB) [QGC35526.1]
GT28
  FYB24_19090 (MurG) [QGC36403.1]
GT30
  FYB24_00815 [QGC33149.1]
GT51
  FYB24_13815 [QGC35450.1]
  FYB24_00380 [QGC33067.1]
  FYB24_20010 (MtgA) [QGC36565.1]
  FYB24_08960 (PbpC) [QGC37099.1]
GT104
  FYB24_09915 (EarP) [QGC34754.1]
GT119
  FYB24_19095 (FtsW) [QGC36404.1]
  FYB24_20645 (RodA) [QGC36684.1]
GT121
  FYB24_17670 [QGC36139.1]
GTnc
  FYB24_00680 [QGC33124.1]
  FYB24_17675 [QGC36140.1]
  FYB24_00745 [QGC33136.1]
CE4
  FYB24_03515 [QGC33641.1]
CE4+GH153
  FYB24_10295 (PgaB) [QGC34818.1]
CE11
  FYB24_19060 [QGC36397.1]
CBM48+GH13
  FYB24_07355 (GlgB) [QGC34316.1]
CBM50
  FYB24_00115 [QGC33016.1]
  FYB24_02575 (LysM) [QGC33474.1]
  FYB24_06565 [QGC34183.1]

Together, these records describe Bordetella parapertussis J219.